Pyrimidine metabolism in Herpetosiphon geysericola DSM 7119
Subsystem of EMBL GEMs Herpetosiphon geysericola DSM 7119, a genome-scale metabolic model of Herpetosiphon geysericola DSM 7119. It holds 5 reactions and 4 genes.
The model file names no subsystems; reactions are grouped by the subsystem or pathway that their identifiers have in BiGG, VMH, KEGG or MetaCyc, so a group may be only a fragment of its pathway.

1. DCTP deaminase, EC 3.5.4.13
   CTP + H+ + H2O → Ammonium + UTP  (cytosol)
   Genes: WP_083470181.1

2. Pyrimidine-nucleoside phosphorylase (cytosine), EC 2.4.2.2
   Cytosine + Alpha-D-Ribose 1-phosphate → Cytidine + Phosphate  (cytosol)
   Genes: WP_054534741.1

3. ITP:cytidine 5'-phosphotransferase, EC 2.7.1.48
   Cytidine + ITP → CMP + H+ + IDP  (cytosol)
   Genes: WP_054533392.1

4. Pyruvate kinase(5), EC 2.7.1.40
   H+ + IDP + Phosphoenolpyruvate → ITP + Pyruvate  (cytosol)
   Genes: WP_054536374.1

5. Uridine kinase (ITP:Uridine), EC 2.7.1.48
   ITP + Uridine → H+ + IDP + UMP  (cytosol)
   Genes: WP_054533392.1

Genes: WP_083470181.1, WP_054533392.1, WP_054536374.1, WP_054534741.1